Arginine and proline metabolism - Cryptosporidium hominis
KEGG pathway cho00330
Organism: Cryptosporidium hominis (Eukaryotes > Protists > Alveolates > Apicomplexans)
Genes are placed on KEGG's reference pathway by orthology. The organism may not use every step.
Class: Metabolism > Amino acid metabolism

[Proline biosynthesis, glutamate => proline (module M00015, complete in this genome)]
Step 1: L-Glutamate => L-Glutamyl 5-phosphate. ATP + L-Glutamate <=> ADP + L-Glutamyl 5-phosphate (R00239, EC 2.7.2.11). Catalysed by glutamate 5-kinase: Chro.20246.
Step 2: L-Glutamyl 5-phosphate => L-Glutamate 5-semialdehyde. L-Glutamate 5-semialdehyde + Orthophosphate + NADP+ <=> L-Glutamyl 5-phosphate + NADPH + H+ (R03313, EC 1.2.1.41). Catalysed by glutamate-5-semialdehyde dehydrogenase: Chro.70551.
Step 3: L-Glutamate 5-semialdehyde <=> (S)-1-Pyrroline-5-carboxylate. L-Glutamate 5-semialdehyde <=> (S)-1-Pyrroline-5-carboxylate + H2O (R03314). Non-enzymatic.
Step 4: (S)-1-Pyrroline-5-carboxylate <=> L-Proline. L-Proline + NADP+ <=> (S)-1-Pyrroline-5-carboxylate + NADPH + H+ (R01251, EC 1.5.1.2). Catalysed by pyrroline-5-carboxylate reductase: Chro.60426.

[Further reactions]
(S)-1-Pyrroline-5-carboxylate <=> L-Proline. L-Proline + NAD+ <=> (S)-1-Pyrroline-5-carboxylate + NADH + H+ (R01248, EC 1.5.1.2). Catalysed by pyrroline-5-carboxylate reductase: Chro.60426.
L-1-Pyrroline-3-hydroxy-5-carboxylate => Hydroxyproline. Hydroxyproline + NAD+ <=> L-1-Pyrroline-3-hydroxy-5-carboxylate + NADH + H+ (R03291, EC 1.5.1.2). Catalysed by pyrroline-5-carboxylate reductase: Chro.60426.
L-1-Pyrroline-3-hydroxy-5-carboxylate => Hydroxyproline. Hydroxyproline + NADP+ <=> L-1-Pyrroline-3-hydroxy-5-carboxylate + NADPH + H+ (R03293, EC 1.5.1.2). Catalysed by pyrroline-5-carboxylate reductase: Chro.60426.

[Modules complete in this genome]
Proline biosynthesis, glutamate => proline (M00015)
